EMBL GEMs Hyphomicrobium facile DSM 1565: Transport
Organism: Hyphomicrobium facile DSM 1565
53 reactions and 54 genes.
The model file names no subsystems; reactions are grouped by the subsystem or pathway that their identifiers have in BiGG, VMH, KEGG or MetaCyc, so a group may be only a fragment of its pathway.

1. 2 Phosphoglycolate transport inout via proton symport (2PGLYCt6)
   H+ [extracellular space] + 2-Phosphoglycolate [extracellular space] ⇌ 2-Phosphoglycolate [cytosol] + H+ [cytosol]

2. Butanesulfonate transport via ABC system (BUTSabc)
   ATP [cytosol] + H2O [cytosol] + Butanesulfonate [extracellular space] → ADP [cytosol] + H+ [cytosol] + Phosphate [cytosol] + Butanesulfonate [cytosol]
   Genes: WP_092868994.1 and WP_092868995.1 and WP_092869333.1

3. Calcium transport inout via proton antiporter (CAt4)
   Calcium [cytosol] + H+ [extracellular space] ⇌ H+ [cytosol] + Calcium [extracellular space]
   Genes: WP_092862724.1 or WP_092867289.1

4. Cadmium transport out via ABC system (CD2abc1), EC 3.6.3.46
   ATP [cytosol] + Cadmium [cytosol] + H2O [cytosol] → ADP [cytosol] + H+ [cytosol] + Phosphate [cytosol] + Cadmium [extracellular space]
   Genes: WP_092869194.1

5. Cadminum transport out via antiport (CD2t4)
   Cadmium [cytosol] + H+ [extracellular space] + Potassium [extracellular space] → H+ [cytosol] + Potassium [cytosol] + Cadmium [extracellular space]
   Genes: WP_092867883.1

6. Choline sulfate transport in via ABC system (CHOLSabc_1)
   ATP [cytosol] + H2O [cytosol] + Choline sulfate [extracellular space] → ADP [cytosol] + H+ [cytosol] + Phosphate [cytosol] + Choline sulfate [cytosol]

7. Chromate transport out via proton antiport (CRO4t3)
   H+ [extracellular space] + Chromate [cytosol] → H+ [cytosol] + Chromate [extracellular space]

8. Diacetyl transport out via proton antiport (DACTt3)
   H+ [extracellular space] + Diacetyl [cytosol] → H+ [cytosol] + Diacetyl [extracellular space]

9. Ethanolamine transport inout via proton symport (ETHAt6)
   Ethanolamine [extracellular space] + H+ [extracellular space] → Ethanolamine [cytosol] + H+ [cytosol]
   Genes: WP_092867990.1

10. Ethanesulfonate transport via ABC system (ETHSabc)
   ATP [cytosol] + H2O [cytosol] + Ethanesulfonate [extracellular space] → ADP [cytosol] + H+ [cytosol] + Phosphate [cytosol] + Ethanesulfonate [cytosol]
   Genes: WP_092868994.1 and WP_092868995.1 and WP_092869333.1

11. Iron (II) transport via ABC system (FE2abc)
   ATP [cytosol] + H2O [cytosol] + Fe2+ [extracellular space] → ADP [cytosol] + Fe2+ [cytosol] + H+ [cytosol] + Phosphate [cytosol]
   Genes: WP_092862727.1

12. Ferric iron uptake, plasma membrane (FE3t)
   Fe3+ [extracellular space] → Fe3+ [cytosol]

13. D-fructose transport via PEP:Pyr PTS (FRUpts)
   Phosphoenolpyruvate [cytosol] + D-Fructose [extracellular space] → D-Fructose 1-phosphate [cytosol] + Pyruvate [cytosol]
   Genes: WP_092863149.1 or WP_092866750.1 or (WP_092863149.1 and WP_092863486.1 and WP_092869068.1)

14. Glycine betaine transport via ABC system (GLYBabc)
   ATP [cytosol] + H2O [cytosol] + Glycine betaine [extracellular space] → ADP [cytosol] + Glycine betaine [cytosol] + H+ [cytosol] + Phosphate [cytosol]
   Genes: WP_092864094.1 and WP_092868540.1 and WP_092868541.1

15. Glycine betaine transport via proton symport, reversible (GLYBt2r)
   Glycine betaine [extracellular space] + H+ [extracellular space] ⇌ Glycine betaine [cytosol] + H+ [cytosol]

16. Glycogen transport in (GLYCOGENt)
   Glycogen [extracellular space] → Glycogen [cytosol]

17. Hexadecanoate transport via proton symport (HDCAt2pp)
   H+ [periplasm] + Hexadecanoate (n-C16:0) [periplasm] → H+ [cytosol] + Hexadecanoate (n-C16:0) [cytosol]
   Genes: WP_092869272.1

18. Hexanesulfonate transport via ABC system (HEXSabc)
   ATP [cytosol] + H2O [cytosol] + Hexanesulfonate [extracellular space] → ADP [cytosol] + H+ [cytosol] + Phosphate [cytosol] + Hexanesulfonate [cytosol]
   Genes: WP_092868994.1 and WP_092868995.1 and WP_092869333.1

19. Ydroxyphenylacetate transport in via proton symporter (HPACt2r)
   H+ [extracellular space] + 4-Hydroxyphenylacetate [extracellular space] ⇌ H+ [cytosol] + 4-Hydroxyphenylacetate [cytosol]
   Genes: WP_092867817.1

20. Isethionate transport via ABC system (ISTNTabc)
   ATP [cytosol] + H2O [cytosol] + Isethionate [extracellular space] → ADP [cytosol] + H+ [cytosol] + Phosphate [cytosol] + Isethionate [cytosol]
   Genes: WP_092868994.1 and WP_092868995.1 and WP_092869333.1

21. Potassium ABC transporter (Kabc), EC 3.6.3.12
   ATP [cytosol] + H2O [cytosol] + Potassium [extracellular space] → ADP [cytosol] + H+ [cytosol] + Potassium [cytosol] + Phosphate [cytosol]
   Genes: WP_092866742.1 and WP_092866744.1 and WP_092868109.1

22. Maltose transport via ABC system (MALTabc), EC 3.6.3.19
   ATP [cytosol] + H2O [cytosol] + Maltose [extracellular space] → ADP [cytosol] + H+ [cytosol] + Maltose [cytosol] + Phosphate [cytosol]

23. Magnesium transport via ABC system (MG2abc), EC 3.6.3.2
   ATP [cytosol] + H2O [cytosol] + Magnesium [extracellular space] → ADP [cytosol] + H+ [cytosol] + Magnesium [cytosol] + Phosphate [cytosol]
   Genes: WP_092867756.1

24. Magnesium transport in/out via permease (no H+) (MGt5)
   Magnesium [extracellular space] → Magnesium [cytosol]
   Genes: WP_092863695.1

25. Manganese transport in via proton symport (MNt2)
   H+ [extracellular space] + Mn2+ [extracellular space] → H+ [cytosol] + Mn2+ [cytosol]
   Genes: WP_092867193.1 or WP_092868351.1

26. Methanesulfonate transport via ABC system (MSO3abc)
   ATP [cytosol] + H2O [cytosol] + Methanesulfonate [extracellular space] → ADP [cytosol] + H+ [cytosol] + Methanesulfonate [cytosol] + Phosphate [cytosol]
   Genes: WP_092868994.1 and WP_092868995.1 and WP_092869333.1

27. Sodium proton antiporter (H:NA is 2) (NAt3_2)
   Sodium [cytosol] + 2 H+ [extracellular space] → 2 H+ [cytosol] + Sodium [extracellular space]
   Genes: WP_092869156.1

28. Nickel transport via ABC system (NIabc), EC 3.6.3.24
   ATP [cytosol] + H2O [cytosol] + Nickel [extracellular space] → ADP [cytosol] + H+ [cytosol] + Nickel [cytosol] + Phosphate [cytosol]
   Genes: WP_092868191.1

29. O-antigen unit (O5) translocase (OAO5t3pp)
   H+ [periplasm] + Undecaprenyl diphosphate galactose-rhamnose-mannose-abequose-acetyl [cytosol] → H+ [cytosol] + Undecaprenyl diphosphate galactose-rhamnose-mannose-abequose-acetyl [periplasm]

30. O-antigen unit (O5) translocase (OAO5t3ex)
   Undecaprenyl diphosphate galactose-rhamnose-mannose-abequose-acetyl [periplasm] → Undecaprenyl diphosphate galactose-rhamnose-mannose-abequose-acetyl [extracellular space]

31. Octadecanoate transport via proton symport (OCDCAt2pp)
   H+ [periplasm] + Octadecanoate (n-C18:0) [periplasm] → H+ [cytosol] + Octadecanoate (n-C18:0) [cytosol]
   Genes: WP_092869213.1

32. Octadecenoate transport via proton symport (OCDCEAt2pp)
   H+ [periplasm] + Octadecenoate (n-C18:1) [periplasm] → H+ [cytosol] + Octadecenoate (n-C18:1) [cytosol]
   Genes: WP_092869213.1

33. PACt2r
   H+ [extracellular space] + Phenylacetic acid [extracellular space] ⇌ H+ [cytosol] + Phenylacetic acid [cytosol]

34. Pdima translocase (PDIMAT)
   Phthiocerol dimycocerosate A (Mtb) [cytosol] → Phthiocerol dimycocerosate A (Mtb) [extracellular space]

35. Phosphate transport via ABC system (PIabc), EC 3.6.3.27
   ATP [cytosol] + H2O [cytosol] + Phosphate [extracellular space] → ADP [cytosol] + H+ [cytosol] + 2 Phosphate [cytosol]
   Genes: WP_092863542.1 and WP_092863545.1 and WP_092863548.1 and WP_092866145.1

36. Phosphate transport in/out via three Na+ symporter (PIt7)
   3 Sodium [extracellular space] + Phosphate [extracellular space] → 3 Sodium [cytosol] + Phosphate [cytosol]
   Genes: WP_092865705.1

37. Putrescine transport via ABC system (PTRCabc), EC 3.6.3.31
   ATP [cytosol] + H2O [cytosol] + Putrescine [extracellular space] → ADP [cytosol] + H+ [cytosol] + Phosphate [cytosol] + Putrescine [cytosol]
   Genes: (WP_092862866.1 and WP_092867828.1 and WP_092867830.1 and WP_092867952.1) or (WP_092868026.1 and WP_092868027.1 and WP_092868028.1 and WP_092868226.1) or (WP_092869422.1 and WP_092869423.1 and WP_092869424.1 and WP_092869425.1)

38. Agmatine/putrescine antiporter (periplasm) (AGMPTRCtpp)
   Putrescine [cytosol] + Agmatine [periplasm] ⇌ Agmatine [cytosol] + Putrescine [periplasm]
   Genes: WP_092868503.1

39. QUINtex
   Quinate [extracellular space] ⇌ Quinate [periplasm]
   Genes: WP_092865486.1

40. D-ribose transport via ABC system (RIBabc), EC 3.6.3.17
   ATP [cytosol] + H2O [cytosol] + D-Ribose [extracellular space] → ADP [cytosol] + H+ [cytosol] + Phosphate [cytosol] + D-Ribose [cytosol]

41. SKMt2
   H+ [extracellular space] + Shikimate [extracellular space] ⇌ H+ [cytosol] + Shikimate [cytosol]
   Genes: WP_092869064.1

42. Sulfate transport in via proton symport (SO4t2)
   H+ [extracellular space] + Sulfate [extracellular space] → H+ [cytosol] + Sulfate [cytosol]
   Genes: WP_092868070.1

43. Spermidine transport via ABC system (SPMDabc), EC 3.6.3.31
   ATP [cytosol] + H2O [cytosol] + Spermidine [extracellular space] → ADP [cytosol] + H+ [cytosol] + Phosphate [cytosol] + Spermidine [cytosol]
   Genes: (WP_092862866.1 and WP_092867828.1 and WP_092867830.1 and WP_092867952.1) or (WP_092868026.1 and WP_092868027.1 and WP_092868028.1 and WP_092868226.1)

44. Sulfur diffusion (St)
   Sulfur [extracellular space] ⇌ Sulfur [cytosol]
   Genes: none (spontaneous)

45. Sulfoacetate transport via ABC system (SULAabc)
   ATP [cytosol] + H2O [cytosol] + Sulfoacetate [extracellular space] → ADP [cytosol] + H+ [cytosol] + Phosphate [cytosol] + Sulfoacetate [cytosol]
   Genes: WP_092868994.1 and WP_092868995.1 and WP_092869333.1

46. Sulfate transport via ABC system (SULabc), EC 3.6.3.25
   ATP [cytosol] + H2O [cytosol] + Sulfate [extracellular space] → ADP [cytosol] + H+ [cytosol] + Phosphate [cytosol] + Sulfate [cytosol]
   Genes: WP_092867291.1

47. Tartrate/succinate antiporter (TARTRt7)
   Succinate [cytosol] + L-tartrate [extracellular space] ⇌ L-tartrate [cytosol] + Succinate [extracellular space]
   Genes: WP_092867817.1

48. Taurine transport via ABC system (TAURabc), EC 3.6.3.36
   ATP [cytosol] + H2O [cytosol] + Taurine [extracellular space] → ADP [cytosol] + H+ [cytosol] + Phosphate [cytosol] + Taurine [cytosol]
   Genes: (WP_092863332.1 and WP_092865799.1 and WP_092869334.1) or (WP_092868994.1 and WP_092868995.1 and WP_092869333.1)

49. Thiosulfate transport via ABC system (TSULabc), EC 3.6.3.25
   ATP [cytosol] + H2O [cytosol] + Thiosulfate [extracellular space] → ADP [cytosol] + H+ [cytosol] + Phosphate [cytosol] + Thiosulfate [cytosol]
   Genes: WP_092867291.1

50. Urate permease (URATEt_1)
   H+ [extracellular space] + Urate [extracellular space] ⇌ H+ [cytosol] + Urate [cytosol]

51. Zinc transport out via antiport (ZN2t4)
   Zinc [cytosol] + H+ [extracellular space] + Potassium [extracellular space] → H+ [cytosol] + Potassium [cytosol] + Zinc [extracellular space]
   Genes: WP_092867883.1

52. Copper transport via ABC system (Cuabc), EC 3.6.3.4
   ATP [cytosol] + H2O [cytosol] + Cu2+ [extracellular space] → ADP [cytosol] + Cu2+ [cytosol] + H+ [cytosol] + Phosphate [cytosol]

53. Copper export via ATPase (Cut1), EC 3.6.3.4
   ATP [cytosol] + Cu2+ [cytosol] + H2O [cytosol] → ADP [cytosol] + H+ [cytosol] + Phosphate [cytosol] + Cu2+ [extracellular space]
   Genes: WP_092866813.1